Glycerophospholipid metabolism in Caldanaerovirga acetigignens DSM 18802
Subsystem of EMBL GEMs Caldanaerovirga acetigignens DSM 18802, a genome-scale metabolic model of Caldanaerovirga acetigignens DSM 18802. It holds 81 reactions and 11 genes.
The model file names no subsystems; reactions are grouped by the subsystem or pathway that their identifiers have in BiGG, VMH, KEGG or MetaCyc, so a group may be only a fragment of its pathway.

1. Acyl-(acyl carrier protein):phosphate acyltransferase (C12:0)
   Dodecanoyl-ACP (n-C12:0ACP) + H+ + Phosphate -> Acyl carrier protein + Dodecanoly-phosphate (n-C12:0)  (cytosol)
   Genes: WP_073253327.1 or (WP_073253342.1 and WP_073255498.1)

2. Acyl-phosphate:glycerol-3-phosphate acyltransferase (C12:0)
   Dodecanoly-phosphate (n-C12:0) + Glycerol 3-phosphate -> 1-dodecanoyl-sn-glycerol 3-phosphate + H+ + Phosphate  (cytosol)
   Genes: WP_073257264.1

3. 1-tetradecanoyl-sn-glycerol 3-phosphate O-acyltransferase (n-C12:0), EC 2.3.1.51
   1-dodecanoyl-sn-glycerol 3-phosphate + Dodecanoyl-ACP (n-C12:0ACP) -> Acyl carrier protein + 1,2-didodecanoyl-sn-glycerol 3-phosphate  (cytosol)
   Genes: WP_084098617.1

4. CDP-diacylglycerol synthetase (n-C12:0), EC 2.7.7.41
   CTP + H+ + 1,2-didodecanoyl-sn-glycerol 3-phosphate -> CDP-1,2-didodecanoylglycerol + Diphosphate  (cytosol)
   Genes: WP_073256111.1 or WP_073256388.1

5. Phosphatidylserine syntase (n-C12:0), EC 2.7.8.8
   CDP-1,2-didodecanoylglycerol + L-Serine -> CMP + H+ + Phosphatidylserine (didodecanoyl, n-C12:0)  (cytosol)

6. Phosphatidylserine decarboxylase (n-C12:0), EC 4.1.1.65
   H+ + Phosphatidylserine (didodecanoyl, n-C12:0) -> CO2 + Phosphatidylethanolamine (didodecanoyl, n-C12:0)  (cytosol)

7. Phosphatidate phosphatase (n-C12:0)
   H2O + 1,2-didodecanoyl-sn-glycerol 3-phosphate -> 1,2-Diacyl-sn-glycerol (didodecanoyl, n-C12:0) + Phosphate  (cytosol)

8. Diacylglycerol kinase (n-C12:0)
   1,2-Diacyl-sn-glycerol (didodecanoyl, n-C12:0) + ATP -> ADP + H+ + 1,2-didodecanoyl-sn-glycerol 3-phosphate  (cytosol)
   Genes: WP_073253107.1

9. Acyl-(acyl carrier protein):phosphate acyltransferase (C14:0)
   H+ + Myristoyl-ACP (n-C14:0ACP) + Phosphate -> Acyl carrier protein + Tetradecanoyl-phosphate (n-C14:0)  (cytosol)
   Genes: WP_073253327.1 or (WP_073253342.1 and WP_073255498.1)

10. Acyl-phosphate:glycerol-3-phosphate acyltransferase (C14:0)
   Glycerol 3-phosphate + Tetradecanoyl-phosphate (n-C14:0) -> 1-tetradecanoyl-sn-glycerol 3-phosphate + H+ + Phosphate  (cytosol)
   Genes: WP_073257264.1

11. 1-tetradecanoyl-sn-glycerol 3-phosphate O-acyltransferase (n-C14:0), EC 2.3.1.51
   1-tetradecanoyl-sn-glycerol 3-phosphate + Myristoyl-ACP (n-C14:0ACP) -> Acyl carrier protein + 1,2-ditetradecanoyl-sn-glycerol 3-phosphate  (cytosol)
   Genes: WP_084098617.1

12. CDP-diacylglycerol synthetase (n-C14:0), EC 2.7.7.41
   CTP + H+ + 1,2-ditetradecanoyl-sn-glycerol 3-phosphate -> CDP-1,2-ditetradecanoylglycerol + Diphosphate  (cytosol)
   Genes: WP_073256111.1 or WP_073256388.1

13. Phosphatidylserine syntase (n-C14:0)
   CDP-1,2-ditetradecanoylglycerol + L-Serine -> CMP + H+ + Phosphatidylserine (ditetradecanoyl, n-C14:0)  (cytosol)

14. Phosphatidylserine decarboxylase (n-C14:0)
   H+ + Phosphatidylserine (ditetradecanoyl, n-C14:0) -> CO2 + Phosphatidylethanolamine (ditetradecanoyl, n-C14:0)  (cytosol)

15. Phosphatidate phosphatase (n-C14:0)
   H2O + 1,2-ditetradecanoyl-sn-glycerol 3-phosphate -> 1,2-Diacyl-sn-glycerol (ditetradecanoyl, n-C14:0) + Phosphate  (cytosol)

16. Diacylglycerol kinase (n-C14:0)
   1,2-Diacyl-sn-glycerol (ditetradecanoyl, n-C14:0) + ATP -> ADP + H+ + 1,2-ditetradecanoyl-sn-glycerol 3-phosphate  (cytosol)
   Genes: WP_073253107.1

17. Acyl-(acyl carrier protein):phosphate acyltransferase (C14:1)
   H+ + Phosphate + Cis-tetradec-7-enoyl-[acyl-carrier protein] (n-C14:1) -> Acyl carrier protein + Tetradecanoyl-phosphate (n-C14:1)  (cytosol)
   Genes: WP_073253327.1 or (WP_073253342.1 and WP_073255498.1)

18. Acyl-phosphate:glycerol-3-phosphate acyltransferase (C14:1)
   Glycerol 3-phosphate + Tetradecanoyl-phosphate (n-C14:1) -> 1-tetradec-7-enoyl-sn-glycerol 3-phosphate + H+ + Phosphate  (cytosol)
   Genes: WP_073257264.1

19. 1-tetradec-7-enoyl-sn-glycerol 3-phosphate O-acyltransferase (n-C14:1), EC 2.3.1.51
   1-tetradec-7-enoyl-sn-glycerol 3-phosphate + Cis-tetradec-7-enoyl-[acyl-carrier protein] (n-C14:1) -> Acyl carrier protein + 1,2-ditetradec-7-enoyl-sn-glycerol 3-phosphate  (cytosol)
   Genes: WP_084098617.1

20. Acyl-(acyl carrier protein):phosphate acyltransferase (C16:0)
   H+ + Palmitoyl-ACP (n-C16:0ACP) + Phosphate -> Acyl carrier protein + Hexadecanoyl-phosphate (n-C16:0)  (cytosol)
   Genes: WP_073253327.1 or (WP_073253342.1 and WP_073255498.1)

21. Acyl-phosphate:glycerol-3-phosphate acyltransferase (C16:0)
   Glycerol 3-phosphate + Hexadecanoyl-phosphate (n-C16:0) -> 1-hexadecanoyl-sn-glycerol 3-phosphate + H+ + Phosphate  (cytosol)
   Genes: WP_073257264.1

22. 1-hexadecanoyl-sn-glycerol 3-phosphate O-acyltransferase (n-C16:0), EC 2.3.1.51
   1-hexadecanoyl-sn-glycerol 3-phosphate + Palmitoyl-ACP (n-C16:0ACP) -> Acyl carrier protein + 1,2-dihexadecanoyl-sn-glycerol 3-phosphate  (cytosol)
   Genes: WP_073257758.1 or WP_084098617.1

23. CDP-diacylglycerol synthetase (n-C16:0), EC 2.7.7.41
   CTP + H+ + 1,2-dihexadecanoyl-sn-glycerol 3-phosphate -> CDP-1,2-dihexadecanoylglycerol + Diphosphate  (cytosol)
   Genes: WP_073256111.1 or WP_073256388.1

24. Phosphatidylglycerol synthase (n-C16:0), EC 2.7.8.5
   CDP-1,2-dihexadecanoylglycerol + Glycerol 3-phosphate -> CMP + H+ + Phosphatidylglycerophosphate (dihexadecanoyl, n-C16:0)  (cytosol)

25. Phosphatidylglycerol phosphate phosphatase (n-C16:0), EC 3.1.3.27
   H2O + Phosphatidylglycerophosphate (dihexadecanoyl, n-C16:0) -> Phosphatidylglycerol (dihexadecanoyl, n-C16:0) + Phosphate  (cytosol)

26. Phosphatidate phosphatase (n-C16:0), EC 3.1.3.4
   H2O + 1,2-dihexadecanoyl-sn-glycerol 3-phosphate -> 1,2-Diacyl-sn-glycerol (dihexadecanoyl, n-C16:0) + Phosphate  (cytosol)

27. Diacylglycerol kinase (n-C16:0), EC 2.7.1.107
   1,2-Diacyl-sn-glycerol (dihexadecanoyl, n-C16:0) + ATP -> ADP + H+ + 1,2-dihexadecanoyl-sn-glycerol 3-phosphate  (cytosol)
   Genes: WP_073253107.1

28. Acyl-(acyl carrier protein):phosphate acyltransferase (C16:1)
   H+ + Cis-hexadec-9-enoyl-[acyl-carrier protein] (n-C16:1) + Phosphate -> Acyl carrier protein + Hexadecanoyl-phosphate (n-C16:1)  (cytosol)
   Genes: WP_073253327.1 or (WP_073253342.1 and WP_073255498.1)

29. Acyl-phosphate:glycerol-3-phosphate acyltransferase (C16:1)
   Glycerol 3-phosphate + Hexadecanoyl-phosphate (n-C16:1) -> 1-hexadec-9-enoyl-sn-glycerol 3-phosphate + H+ + Phosphate  (cytosol)
   Genes: WP_073257264.1

30. 1-hexadec-7-enoyl-sn-glycerol 3-phosphate O-acyltransferase (n-C16:1), EC 2.3.1.51
   1-hexadec-9-enoyl-sn-glycerol 3-phosphate + Cis-hexadec-9-enoyl-[acyl-carrier protein] (n-C16:1) -> Acyl carrier protein + 1,2-dihexadec-9-enoyl-sn-glycerol 3-phosphate  (cytosol)
   Genes: WP_073257758.1 or WP_084098617.1

31. Acyl-(acyl carrier protein):phosphate acyltransferase (C18:0)
   H+ + Octadecanoyl-ACP (n-C18:0ACP) + Phosphate -> Acyl carrier protein + Octadecanoyl-phosphate (n-C18:0)  (cytosol)
   Genes: WP_073253327.1 or (WP_073253342.1 and WP_073255498.1)

32. Acyl-phosphate:glycerol-3-phosphate acyltransferase (C18:0)
   Glycerol 3-phosphate + Octadecanoyl-phosphate (n-C18:0) -> 1-octadecanoyl-sn-glycerol 3-phosphate + H+ + Phosphate  (cytosol)
   Genes: WP_073257264.1

33. 1-octadecanoyl-sn-glycerol 3-phosphate O-acyltransferase (n-C18:0), EC 2.3.1.51
   1-octadecanoyl-sn-glycerol 3-phosphate + Octadecanoyl-ACP (n-C18:0ACP) -> Acyl carrier protein + 1,2-dioctadecanoyl-sn-glycerol 3-phosphate  (cytosol)
   Genes: WP_073257758.1 or WP_084098617.1

34. CDP-diacylglycerol synthetase (n-C18:0), EC 2.7.7.41
   CTP + H+ + 1,2-dioctadecanoyl-sn-glycerol 3-phosphate -> CDP-1,2-dioctadecanoylglycerol + Diphosphate  (cytosol)
   Genes: WP_073256111.1 or WP_073256388.1

35. Phosphatidylserine syntase (n-C18:0), EC 2.7.8.8
   CDP-1,2-dioctadecanoylglycerol + L-Serine -> CMP + H+ + Phosphatidylserine (dioctadecanoyl, n-C18:0)  (cytosol)

36. Phosphatidylserine decarboxylase (n-C18:0), EC 4.1.1.65
   H+ + Phosphatidylserine (dioctadecanoyl, n-C18:0) -> CO2 + Phosphatidylethanolamine (dioctadecanoyl, n-C18:0)  (cytosol)

37. Phosphatidate phosphatase (n-C18:0)
   H2O + 1,2-dioctadecanoyl-sn-glycerol 3-phosphate -> 1,2-Diacyl-sn-glycerol (dioctadecanoyl, n-C18:0) + Phosphate  (cytosol)

38. Diacylglycerol kinase (n-C18:0)
   1,2-Diacyl-sn-glycerol (dioctadecanoyl, n-C18:0) + ATP -> ADP + H+ + 1,2-dioctadecanoyl-sn-glycerol 3-phosphate  (cytosol)
   Genes: WP_073253107.1

39. Acyl-(acyl carrier protein):phosphate acyltransferase (C18:1)
   H+ + Cis-octadec-11-enoyl-[acyl-carrier protein] (n-C18:1) + Phosphate -> Acyl carrier protein + Octadecanoyl-phosphate (n-C18:1)  (cytosol)
   Genes: WP_073253327.1 or (WP_073253342.1 and WP_073255498.1)

40. Acyl-phosphate:glycerol-3-phosphate acyltransferase (C18:1)
   Glycerol 3-phosphate + Octadecanoyl-phosphate (n-C18:1) -> 1-octadec-11-enoyl-sn-glycerol 3-phosphate + H+ + Phosphate  (cytosol)
   Genes: WP_073257264.1

41. 1-octadec-7-enoyl-sn-glycerol 3-phosphate O-acyltransferase (n-C18:1), EC 2.3.1.51
   1-octadec-11-enoyl-sn-glycerol 3-phosphate + Cis-octadec-11-enoyl-[acyl-carrier protein] (n-C18:1) -> Acyl carrier protein + 1,2-dioctadec-11-enoyl-sn-glycerol 3-phosphate  (cytosol)
   Genes: WP_073257758.1 or WP_084098617.1

42. CDP-diacylglycerol synthetase (n-C18:1), EC 2.7.7.41
   CTP + H+ + 1,2-dioctadec-11-enoyl-sn-glycerol 3-phosphate -> CDP-1,2-dioctadec-11-enoylglycerol + Diphosphate  (cytosol)
   Genes: WP_073256111.1 or WP_073256388.1

43. Phosphatidylserine syntase (n-C18:1), EC 2.7.8.8
   CDP-1,2-dioctadec-11-enoylglycerol + L-Serine -> CMP + H+ + Phosphatidylserine (dioctadec-11-enoyl, n-C18:1)  (cytosol)

44. Phosphatidylserine decarboxylase (n-C18:1), EC 4.1.1.65
   H+ + Phosphatidylserine (dioctadec-11-enoyl, n-C18:1) -> CO2 + Phosphatidylethanolamine (dioctadec-11-enoyl, n-C18:1)  (cytosol)

45. Phosphatidate phosphatase (n-C18:1)
   H2O + 1,2-dioctadec-11-enoyl-sn-glycerol 3-phosphate -> 1,2-Diacyl-sn-glycerol (dioctadec-11-enoyl, n-C18:1) + Phosphate  (cytosol)

46. Diacylglycerol kinase (n-C18:1)
   1,2-Diacyl-sn-glycerol (dioctadec-11-enoyl, n-C18:1) + ATP -> ADP + H+ + 1,2-dioctadec-11-enoyl-sn-glycerol 3-phosphate  (cytosol)
   Genes: WP_073253107.1

47. Aldose reductase (acetol)
   Acetol + H+ + NADH -> (R)-Propane-1,2-diol + NAD+  (cytosol)
   Genes: WP_084099025.1

48. Lysophospholipase L2 (2-acylglycerophosphotidate, n-C12:0), EC 3.1.1.5
   2-dodecanoyl-sn-glycerol 3-phosphate + H2O -> Dodecanoate (n-C12:0) + Glycerol 3-phosphate + 2 H+  (cytosol)

49. Glycerol-3-phosphate acyltransferase (C12:0), EC 2.3.1.15
   Dodecanoyl-ACP (n-C12:0ACP) + Glycerol 3-phosphate -> 1-dodecanoyl-sn-glycerol 3-phosphate + Acyl carrier protein  (cytosol)
   Genes: WP_073253327.1

50. Glycerol-3-phosphate acyltransferase (C14:0), EC 2.3.1.15
   Glycerol 3-phosphate + Myristoyl-ACP (n-C14:0ACP) -> 1-tetradecanoyl-sn-glycerol 3-phosphate + Acyl carrier protein  (cytosol)
   Genes: WP_073253327.1

51. Glycerol-3-phosphate acyltransferase (C16:0), EC 2.3.1.15
   Glycerol 3-phosphate + Palmitoyl-ACP (n-C16:0ACP) -> 1-hexadecanoyl-sn-glycerol 3-phosphate + Acyl carrier protein  (cytosol)
   Genes: WP_073253327.1 or WP_073257264.1

52. Glycerol-3-phosphate acyltransferase (C16:1), EC 2.3.1.15
   Glycerol 3-phosphate + Cis-hexadec-9-enoyl-[acyl-carrier protein] (n-C16:1) -> 1-hexadec-9-enoyl-sn-glycerol 3-phosphate + Acyl carrier protein  (cytosol)
   Genes: WP_073253327.1 or WP_073257264.1

53. Glycerol-3-phosphate acyltransferase (C18:0), EC 2.3.1.15
   Glycerol 3-phosphate + Octadecanoyl-ACP (n-C18:0ACP) -> 1-octadecanoyl-sn-glycerol 3-phosphate + Acyl carrier protein  (cytosol)
   Genes: WP_073253327.1 or WP_073257264.1

54. Glycerol-3-phosphate acyltransferase (C18:1), EC 2.3.1.15
   Glycerol 3-phosphate + Cis-octadec-11-enoyl-[acyl-carrier protein] (n-C18:1) -> 1-octadec-11-enoyl-sn-glycerol 3-phosphate + Acyl carrier protein  (cytosol)
   Genes: WP_073253327.1 or WP_073257264.1

55. Glycerol-3-phosphate dehydrogenase (NAD), EC 1.1.1.94
   Glycerol 3-phosphate + NAD+ <-> Dihydroxyacetone phosphate + H+ + NADH  (cytosol)
   Genes: WP_073253216.1

56. Lysophospholipase L2 (2-acylglycerophosphotidate, n-C14:0), EC 3.1.1.5
   2-tetradecanoyl-sn-glycerol 3-phosphate + H2O -> Glycerol 3-phosphate + 2 H+ + Tetradecanoate (n-C14:0)  (cytosol)

57. Lysophospholipase L2 (2-acylglycerophosphotidate, n-C14:1), EC 3.1.1.5
   2-tetradec-7-enoyl-sn-glycerol 3-phosphate + H2O -> Glycerol 3-phosphate + 2 H+ + Tetradecenoate (n-C14:1)  (cytosol)

58. Lysophospholipase L2 (2-acylglycerophosphotidate, n-C16:0), EC 3.1.1.5
   2-hexadecanoyl-sn-glycerol 3-phosphate + H2O -> Glycerol 3-phosphate + 2 H+ + Hexadecanoate (n-C16:0)  (cytosol)

59. 2-acyl-glycerophospho-ethanolamine acyltransferase (n-C16:0), EC 2.3.1.40
   2-Acyl-sn-glycero-3-phosphoethanolamine (n-C16:0) + ATP + Hexadecanoate (n-C16:0) -> AMP + Phosphatidylethanolamine (dihexadecanoyl, n-C16:0) + Diphosphate  (cytosol)

60. Lysophospholipase L2 (2-acylglycerophosphotidate, n-C16:1)
   2-hexadec-9-enoyl-sn-glycerol 3-phosphate + H2O -> Glycerol 3-phosphate + 2 H+ + Hexadecenoate (n-C16:1)  (cytosol)

61. Lysophospholipase L2 (2-acylglycerophosphotidate, n-C18:0), EC 3.1.1.5
   2-octadecanoyl-sn-glycerol 3-phosphate + H2O -> Glycerol 3-phosphate + 2 H+ + Octadecanoate (n-C18:0)  (cytosol)

62. Lysophospholipase L2 (2-acylglycerophosphotidate, n-C18:1)
   2-octadec-11-enoyl-sn-glycerol 3-phosphate + H2O -> Glycerol 3-phosphate + 2 H+ + Octadecenoate (n-C18:1)  (cytosol)

63. Phospholipase A1 (phosphatidate, n-C12:0) (periplasm), EC 3.1.1.32
   H2O + 1,2-didodecanoyl-sn-glycerol 3-phosphate -> 2-dodecanoyl-sn-glycerol 3-phosphate + Dodecanoate (n-C12:0)  (periplasm)

64. Phospholipase A1 (phosphatidate, n-C14:0) (periplasm), EC 3.1.1.32
   H2O + 1,2-ditetradecanoyl-sn-glycerol 3-phosphate -> 2-tetradecanoyl-sn-glycerol 3-phosphate + Tetradecanoate (n-C14:0)  (periplasm)

65. Phospholipase A1 (phosphatidate, n-C14:1) (periplasm), EC 3.1.1.32
   H2O + 1,2-ditetradec-7-enoyl-sn-glycerol 3-phosphate -> 2-tetradec-7-enoyl-sn-glycerol 3-phosphate + Tetradecenoate (n-C14:1)  (periplasm)

66. Phospholipase A1 (phosphatidate, n-C16:0) (periplasm), EC 3.1.1.32
   H2O + 1,2-dihexadecanoyl-sn-glycerol 3-phosphate -> 2-hexadecanoyl-sn-glycerol 3-phosphate + Hexadecanoate (n-C16:0)  (periplasm)

67. Phospholipase A1 (phosphatidate, n-C16:1) (periplasm)
   H2O + 1,2-dihexadec-9-enoyl-sn-glycerol 3-phosphate -> 2-hexadec-9-enoyl-sn-glycerol 3-phosphate + Hexadecenoate (n-C16:1)  (periplasm)

68. Phospholipase A1 (phosphatidate, n-C18:0) (periplasm), EC 3.1.1.32
   H2O + 1,2-dioctadecanoyl-sn-glycerol 3-phosphate -> 2-octadecanoyl-sn-glycerol 3-phosphate + Octadecanoate (n-C18:0)  (periplasm)

69. Phospholipase A1 (phosphatidate, n-C18:1) (periplasm)
   H2O + 1,2-dioctadec-11-enoyl-sn-glycerol 3-phosphate -> 2-octadec-11-enoyl-sn-glycerol 3-phosphate + Octadecenoate (n-C18:1)  (periplasm)

70. Phospholipase A1 (phosphatidylethanolamine, n-C16:0) (periplasm), EC 3.1.1.32
   H2O + Phosphatidylethanolamine (dihexadecanoyl, n-C16:0) -> 2-Acyl-sn-glycero-3-phosphoethanolamine (n-C16:0) + H+ + Hexadecanoate (n-C16:0)  (periplasm)

71. Phospholipase A2 (phosphatidylethanolamine, n-C12:0) (periplasm)
   H2O + Phosphatidylethanolamine (didodecanoyl, n-C12:0) -> 1-Acyl-sn-glycero-3-phosphoethanolamine (n-C12:0) + Dodecanoate (n-C12:0) + H+  (periplasm)

72. Lysophospholipase L1 (2-acylglycerophosphoethanolamine, n-C12:0) (periplasm)
   1-Acyl-sn-glycero-3-phosphoethanolamine (n-C12:0) + H2O -> Dodecanoate (n-C12:0) + Sn-Glycero-3-phosphoethanolamine + H+  (periplasm)

73. Phospholipase A2 (phosphatidylethanolamine, n-C14:0) (periplasm)
   H2O + Phosphatidylethanolamine (ditetradecanoyl, n-C14:0) -> 1-Acyl-sn-glycero-3-phosphoethanolamine (n-C14:0) + H+ + Tetradecanoate (n-C14:0)  (periplasm)

74. Lysophospholipase L1 (2-acylglycerophosphoethanolamine, n-C14:0) (periplasm)
   1-Acyl-sn-glycero-3-phosphoethanolamine (n-C14:0) + H2O -> Sn-Glycero-3-phosphoethanolamine + H+ + Tetradecanoate (n-C14:0)  (periplasm)

75. Phospholipase A2 (phosphatidylethanolamine, n-C18:0) (periplasm)
   H2O + Phosphatidylethanolamine (dioctadecanoyl, n-C18:0) -> 1-Acyl-sn-glycero-3-phosphoethanolamine (n-C18:0) + H+ + Octadecanoate (n-C18:0)  (periplasm)

76. Lysophospholipase L1 (2-acylglycerophosphoethanolamine, n-C18:0) (periplasm)
   1-Acyl-sn-glycero-3-phosphoethanolamine (n-C18:0) + H2O -> Sn-Glycero-3-phosphoethanolamine + H+ + Octadecanoate (n-C18:0)  (periplasm)

77. Phospholipase A2 (phosphatidylethanolamine, n-C18:1) (periplasm)
   H2O + Phosphatidylethanolamine (dioctadec-11-enoyl, n-C18:1) -> 1-Acyl-sn-glycero-3-phosphoethanolamine (n-C18:1) + H+ + Octadecenoate (n-C18:1)  (periplasm)

78. Lysophospholipase L1 (2-acylglycerophosphoethanolamine, n-C18:1) (periplasm)
   1-Acyl-sn-glycero-3-phosphoethanolamine (n-C18:1) + H2O -> Sn-Glycero-3-phosphoethanolamine + H+ + Octadecenoate (n-C18:1)  (periplasm)

79. Phospholipase A2 (phosphatidylglycerol, n-C16:0) (periplasm)
   H2O + Phosphatidylglycerol (dihexadecanoyl, n-C16:0) -> 1-Acyl-sn-glycero-3-phosphoglycerol (n-C16:0) + H+ + Hexadecanoate (n-C16:0)  (periplasm)

80. Lysophospholipase L1 (2-acylglycerophosphoglycerol, n-C16:0) (periplasm)
   1-Acyl-sn-glycero-3-phosphoglycerol (n-C16:0) + H2O -> Glycerophosphoglycerol + H+ + Hexadecanoate (n-C16:0)  (periplasm)

81. Sulfite reductase
   5 H+ + 3 NADH + Sulfite -> 3 H2O + Hydrogen sulfide + 3 NAD+  (cytosol)